# Protein homeostasis > ubiquitin-proteasome system > N-degron pathways > Pro/N-degron pathway > GID ubiquitination complex > N-recognin component GID4/GID10

Organism: Lotus japonicus
Source: MapMan bin assignment (MapMan store resource 543)

Genes assigned to this bin (1):
- lotjagi3g1v0230300

Identifier: 19.2.1.3.1.4
Parent bin: Protein homeostasis > ubiquitin-proteasome system > N-degron pathways > Pro/N-degron pathway > GID ubiquitination complex
